Pathway: Arginine and proline metabolism - Mucilaginibacter sp. cycad4
KEGG pathway muy00330
Organism: Mucilaginibacter sp. cycad4 (Prokaryotes > Bacteria > Bacteroidota > Mucilaginibacter)
The steps and any description are KEGG's general ones. This genome's genes are matched to them by orthology.
Class: Metabolism > Amino acid metabolism

Proline biosynthesis, glutamate => proline (module M00015, complete in this genome):
Step 1: L-Glutamate => L-Glutamyl 5-phosphate. ATP + L-Glutamate <=> ADP + L-Glutamyl 5-phosphate (R00239, EC 2.7.2.11). Catalysed by glutamate 5-kinase: proB (SNE26_10680).
Step 2: L-Glutamyl 5-phosphate => L-Glutamate 5-semialdehyde. L-Glutamate 5-semialdehyde + Orthophosphate + NADP+ <=> L-Glutamyl 5-phosphate + NADPH + H+ (R03313, EC 1.2.1.41). Catalysed by glutamate-5-semialdehyde dehydrogenase: SNE26_10685.
Step 3: L-Glutamate 5-semialdehyde <=> (S)-1-Pyrroline-5-carboxylate. L-Glutamate 5-semialdehyde <=> (S)-1-Pyrroline-5-carboxylate + H2O (R03314). Non-enzymatic.
Step 4: (S)-1-Pyrroline-5-carboxylate <=> L-Proline. L-Proline + NADP+ <=> (S)-1-Pyrroline-5-carboxylate + NADPH + H+ (R01251, EC 1.5.1.2). Catalysed by pyrroline-5-carboxylate reductase: proC (SNE26_06125).

Proline degradation, proline => glutamate (module M00970, complete in this genome):
Step 1: L-Proline => (S)-1-Pyrroline-5-carboxylate. L-Proline + Quinone <=> (S)-1-Pyrroline-5-carboxylate + Hydroquinone (R01253, EC 1.5.5.2). Catalysed by proline dehydrogenase: SNE26_07845.
Step 2: (S)-1-Pyrroline-5-carboxylate <=> L-Glutamate 5-semialdehyde. L-Glutamate 5-semialdehyde <=> (S)-1-Pyrroline-5-carboxylate + H2O (R03314). Non-enzymatic.
Step 3: L-Glutamate 5-semialdehyde => L-Glutamate. L-Glutamate 5-semialdehyde + NADP+ + H2O <=> L-Glutamate + NADPH + H+ (R13148, EC 1.2.1.88). Catalysed by 1-pyrroline-5-carboxylate dehydrogenase: pruA (SNE26_28925).

Further reactions:
L-Arginine => Agmatine. L-Arginine <=> Agmatine + CO2 (R00566, EC 4.1.1.19). Catalysed by arginine decarboxylase: SNE26_06995.
N-Acetylputrescine => N4-Acetylaminobutanal. N-Acetylputrescine + H2O + Oxygen <=> N4-Acetylaminobutanal + Ammonia + Hydrogen peroxide (R04025, EC 1.4.3.4). Catalysed by monoamine oxidase: SNE26_05505, SNE26_05860.
(S)-1-Pyrroline-5-carboxylate <=> L-Proline. L-Proline + NAD+ <=> (S)-1-Pyrroline-5-carboxylate + NADH + H+ (R01248, EC 1.5.1.2). Catalysed by pyrroline-5-carboxylate reductase: proC.
4-Guanidinobutanamide => 4-Guanidinobutanoate. 4-Guanidinobutanamide + H2O <=> 4-Guanidinobutanoate + Ammonia (R03180, EC 3.5.1.4). Catalysed by amidase: SNE26_01515.
Agmatine => N-Carbamoylputrescine. Agmatine + H2O <=> N-Carbamoylputrescine + Ammonia (R01416, EC 3.5.3.12). Catalysed by agmatine deiminase: SNE26_16565.
N-Carbamoylputrescine => Putrescine. N-Carbamoylputrescine + H2O <=> Putrescine + CO2 + Ammonia (R01152, EC 3.5.1.53). Catalysed by N-carbamoylputrescine amidase: SNE26_16560, SNE26_24380.
Creatinine <=> Creatine. Creatinine + H2O <=> Creatine (R01884, EC 3.5.2.10). Catalysed by creatinine amidohydrolase: SNE26_02415.
L-Glutamate 5-semialdehyde => L-Glutamate. L-Glutamate 5-semialdehyde + NAD+ + H2O <=> L-Glutamate + NADH + H+ (R00245, EC 1.2.1.88). Catalysed by 1-pyrroline-5-carboxylate dehydrogenase: pruA.
(S)-1-Pyrroline-5-carboxylate => L-Glutamate. (S)-1-Pyrroline-5-carboxylate + NAD+ + 2 H2O <=> L-Glutamate + NADH + H+ (R00707, EC 1.2.1.88). Catalysed by 1-pyrroline-5-carboxylate dehydrogenase: pruA.
L-1-Pyrroline-3-hydroxy-5-carboxylate => Hydroxyproline. Hydroxyproline + NAD+ <=> L-1-Pyrroline-3-hydroxy-5-carboxylate + NADH + H+ (R03291, EC 1.5.1.2). Catalysed by pyrroline-5-carboxylate reductase: proC.
L-1-Pyrroline-3-hydroxy-5-carboxylate => Hydroxyproline. Hydroxyproline + NADP+ <=> L-1-Pyrroline-3-hydroxy-5-carboxylate + NADPH + H+ (R03293, EC 1.5.1.2). Catalysed by pyrroline-5-carboxylate reductase: proC.
L-4-Hydroxyglutamate semialdehyde => L-erythro-4-Hydroxyglutamate. L-erythro-4-Hydroxyglutamate + NADH + H+ <=> L-4-Hydroxyglutamate semialdehyde + NAD+ + H2O (R05051, EC 1.2.1.88). Catalysed by 1-pyrroline-5-carboxylate dehydrogenase: pruA.
L-erythro-4-Hydroxyglutamate => (4R)-4-Hydroxy-2-oxoglutarate. L-erythro-4-Hydroxyglutamate + 2-Oxoglutarate <=> (4R)-4-Hydroxy-2-oxoglutarate + L-Glutamate (R05052, EC 2.6.1.1). Catalysed by aspartate aminotransferase: SNE26_04000, SNE26_07760, SNE26_20820.
L-1-Pyrroline-3-hydroxy-5-carboxylate => L-erythro-4-Hydroxyglutamate. L-1-Pyrroline-3-hydroxy-5-carboxylate + NAD+ + 2 H2O <=> L-erythro-4-Hydroxyglutamate + NADH + H+ (R04444, EC 1.2.1.88). Catalysed by 1-pyrroline-5-carboxylate dehydrogenase: pruA.
L-1-Pyrroline-3-hydroxy-5-carboxylate => L-erythro-4-Hydroxyglutamate. L-1-Pyrroline-3-hydroxy-5-carboxylate + NADP+ + 2 H2O <=> L-erythro-4-Hydroxyglutamate + NADPH + H+ (R04445, EC 1.2.1.88). Catalysed by 1-pyrroline-5-carboxylate dehydrogenase: pruA.
Peptide => L-Proline. Peptide + H2O <=> L-Proline + Peptide (R00135, EC 3.4.11.5). Catalysed by proline iminopeptidase: SNE26_27720.

Modules complete in this genome:
Proline biosynthesis, glutamate => proline (M00015)
Proline degradation, proline => glutamate (M00970)
